# Kct2
Organism: Mus musculus (translated from human by orthology)
Evidence: text mining, prediction, high-throughput screens or automatic expansion of pathway diagrams; not curated as such by hand
Identifier: Q8K201
Protein name: Keratinocyte-associated transmembrane protein 2

Text-mined or predicted regulation:
Transcription factors without a cited paper, each regulates transcription of Kct2: Cebpa, Ctcf, Egr1, Esr1, Ets1, Foxa1, Foxp1, Hnf4a, Tal1, Tfap2c, Znf263 [PAZAR, DoRothEA confidence D]; Stat1 [ARACNe-GTEx, PAZAR, DoRothEA confidence D]